SRP-dependent cotranslational protein targeting to membrane

Organism: Xenopus tropicalis
Source: Reactome R-XTR-1799339; GO: SRP-dependent cotranslational protein targeting to membrane (GO:0006614)

Inferred computationally, by protein orthology, from the curated human pathway; names of forms and residue numbers follow that pathway's proteins.

Part of: Translation

Steps:

(1) Nascent polypeptide:mRNA:ribosome complex binds signal recognition particle (SRP)
Signal Recognition Particle + ribosome:mRNA:polypeptide+signal → SRP:polypeptide+signal:ribosome
Compartment: cytosol
Where:
  Signal Recognition Particle = complex of Ghost homologue of 7SL RNA, SRP72, Ghost homologue of SRP9, SRP68, SRP14, SRP19, SRP54
  ribosome:mRNA:polypeptide+signal = complex of Ghost homologue of mRNA, 80S ribosome, nascent polypeptide with signal sequence
  80S ribosome = complex of 60S ribosomal complex, 40S ribosomal complex
  60S ribosomal complex = complex of RPL13, rpl26l1, RPL11, RPL34, Ghost homologue of RPL5, RPL17, RPL31, Ghost homologue of RPL39,RPL39L, RPL10, RPL37, RPL35A, Ghost homologue of RPL35, Ghost homologue of RPL27A, RPL7A, RPL21, RPL10A, RPL36A, RPL18A, RPL18, RPL14, RPL15, Ghost homologue of RPL41, RPL28, RPL3,RPL3L, Ghost homologue of 28S rRNA, RPL32, RPL13A, RPL24, RPL19, RPL36, Ghost homologue of 5S rRNA, RPLP0, RPL38, RPL6, RPL29, Ghost homologue of RPL9, RPL8, RPL22,RPL22L1, rps27a(77-128), RPL27, RPL23, Ghost homologue of RPL37A, RPL12, RPL23A, RPL30, RPLP1, RPL4, Ghost homologue of 5.8S rRNA, RPL7, RPLP2
  RPL3,RPL3L = any of RPL3, RPL3L
  RPL22,RPL22L1 = any of RPL22, rpl22l1
  40S ribosomal complex = complex of RPS6, Ghost homologue of RPS20, RPS24, RPS3, Ghost homologue of FAU, RPS10, Ghost homologue of RPS17, RPS23, RPS5, RPS8, RPS13, RPS14, Ghost homologue of RPS27A(77-156), RPS15A, RPS19, RPS29, RPS3A, RPS18, RPS26, RPS27, RPS7, RPSA, Ghost homologue of 18S rRNA, Ghost homologue of RPS9, RPS21, RPS4X, RPS25, RPS16, RPS12, RPS2(1-293), RPS28, RPS11, Ghost homologue of RPS15
  SRP:polypeptide+signal:ribosome = complex of Signal Recognition Particle, ribosome:mRNA:polypeptide+signal
References, PMID: 16469117, 18455985, 12853463

Members (73): rpl10, rpl10a, rpl11, rpl12, rpl13, rpl13a, rpl14, rpl15, rpl17, rpl18, rpl18a, rpl19, rpl21, rpl22, rpl22l1, rpl23, rpl23a, rpl24, rpl26l1, rpl27, rpl28, rpl29, rpl3, rpl30, rpl31, rpl32, rpl34, rpl35a, rpl36, rpl36a, rpl37, rpl38, rpl3l, rpl4, rpl6, rpl7, rpl7a, rpl8, rplp0, rplp1, rplp2, rps10, rps11, rps12, rps13, rps14, rps15a, rps16, rps18, rps19, rps2, rps21, rps23, rps24, rps25, rps26, rps27, rps27a, rps28, rps29, rps3, rps3a, rps4x, rps5, rps6, rps7, rps8, rpsa, srp14, srp19, srp54, srp68, srp72